Chemical carcinogenesis - receptor activation - Vulpes lagopus (Arctic fox)
KEGG pathway vlg05207
Organism: Vulpes lagopus (Arctic fox) (Eukaryotes > Animals > Mammals > Carnivora)
Genes are placed on KEGG's reference pathway by orthology. The organism may not use every step.
Class: Human Diseases > Cancer: overview

## Interactions and regulation (reference wiring, genes placed by orthology)
  Key: -> activation, -| inhibition, => induced expression, =| repressed expression, --- binding, -+- dissociation, ..> indirect effect, -/- lost interaction, ... state change.
  Nicotine -> CHRNA7; CHRNA4/CHRNB2; CHRNA3/CHRNB4; CHRNA3/CHRNB2
  CHRNA4/CHRNB2 -> JAK2
  JAK2 -> STAT3
  STAT3 => IKBKE; CCND1
  CHRNA7 -> ARRB1/ARRB2; JAK2
  ARRB1/ARRB2 -> SRC
  SRC -> RAF1
  RAF1 -> RB1
  RB1 -/- E2F1
  E2F1 => XIAP; CDC6; CDC25A
  4-(N-Nitrosomethylamino)-1-(3-pyridyl)-1-butanone -> CHRNA7; CHRNA4/CHRNB2; CHRNA3/CHRNB4; CHRNA3/CHRNB2
  N'-Nitrosonornicotine -> CHRNA7; CHRNA4/CHRNB2; CHRNA3/CHRNB4; CHRNA3/CHRNB2
  Calcium cation -> PIK3CA group (PIK3CA, PIK3CB, PIK3CD, PIK3R2, PIK3R1, 121481416 [PIK3R1_2_3]); HRAS/KRAS/NRAS
  PIK3CA group -> Phosphatidylinositol-3,4,5-trisphosphate
  Phosphatidylinositol-3,4,5-trisphosphate -> AKT2 group (AKT2, AKT3, AKT1, 121482375 [AKT])
  AKT2 group -> MTOR; NFKB1/RELA
  HRAS/KRAS/NRAS -> RAF1
  RAF1 -> MAP2K1/MAP2K2 (phosphorylation)
  MAP2K1/MAP2K2 -> MAPK1/MAPK3 (phosphorylation)
  MAPK1/MAPK3 -> FOS; JUN; MYC; BCL2
  Serotonin -> PRKCA/PRKCB/PRKCG (indirect effect)
  PRKCA/PRKCB/PRKCG -> RAF1
  Bombesin -> PRKCA/PRKCB/PRKCG (indirect effect)
  L-Adrenaline -> ADRB1/ADRB2/ADRB3
  ADRB1/ADRB2/ADRB3 -> 121477898 [GNAS]/121477899 [GNAS]; GNAI1/GNAI3/GNAI2
  GNAI1/GNAI3/GNAI2 -> PIK3CA group
  AKT2 group -| BAD (phosphorylation)
  121477898 [GNAS]/121477899 [GNAS] -> ADCY1 group (ADCY1, ADCY2, ADCY3, ADCY4, ADCY5, ADCY6, ADCY7, ADCY8, ADCY9, 121492610 [ADCY1])
  ADCY1 group -> 3',5'-Cyclic AMP
  3',5'-Cyclic AMP -> PRKACB/PRKACA
  PRKACB/PRKACA -> CREB1 group (CREB1, ATF2, ATF4, CREB3L4, CREB3L2, CREB3, CREB3L3, CREB3L1, CREB5, ATF6B) (phosphorylation)
  L-Noradrenaline -> ADRB1/ADRB2/ADRB3
  Nicotine -> ADRB1/ADRB2/ADRB3; CHRNA9
  CHRNA9 -> PIK3CA group
  PIK3CA group -> RPS6KA6 group (RPS6KA6, RPS6KA3, RPS6KA2, RPS6KA1)
  AKT2 group -> ESR1/ESR2 (phosphorylation)
  RPS6KA6 group -> ESR1/ESR2
  4-(N-Nitrosomethylamino)-1-(3-pyridyl)-1-butanone -> ADRB1/ADRB2/ADRB3; CHRNA9
  Bisphenol A -> ESR1/ESR2
  ESR1/ESR2 -> SRC
  SRC -> HRAS/KRAS/NRAS
  MAPK1/MAPK3 -> ESR1/ESR2 (phosphorylation)
  Estradiol-17beta -> ESR1/ESR2
  Bisphenol A -> EGFR
  EGFR -> GRB2
  GRB2 -> SOS1/SOS2
  SOS1/SOS2 -> HRAS/KRAS/NRAS
  the complex of VDR/FOS/JUN + ESR1/ESR2 => CHRNA9; CCND3
  Arsenite/Sodium arsenite -> EGFR
  EGFR -> PIK3CA group
  AKT2 group -> MTOR (indirect effect)
  MTOR -| EIF4EBP1 (phosphorylation)
  MTOR -> RPS6KB2/RPS6KB1 (phosphorylation)
  Progesterone -> PAQR7/PAQR8/PAQR5; PGR; AR
  PAQR7/PAQR8/PAQR5 -> PIK3CA group
  Medroxyprogesterone acetate -> PAQR7/PAQR8/PAQR5; the complex of PGR + SRC; PGR; AR
  the complex of PGR + SRC -> PIK3CA group; GRB2
  PGR => CCND1; TNFSF11; STAT5B/121473588 [STAT5A]; BCL6; KLF5; KLF4; WNT1; NOTCH2; JAG1
  ESR1/ESR2 => EGF; FGF3 group (FGF3, FGF6, FGF16, FGF7, FGF8, FGF18, FGF10, FGF20, FGF5, FGF22, FGF9, FGF17, FGF4); DLL1/DLL3/DLL4
  2,3,7,8-Tetrachlorodibenzodioxin -> AHR
  Benzo[a]pyrene -> AHR
  Hexachlorobenzene -> AHR
  3,3',4,4',5-Pentachlorobiphenyl -> AHR
  DDT -> NR1I3
  the complex of AHR + ARNT => 121484958 [CYP1A1]; 121491956 [CYP1B1]; EPHX1 group (EPHX1, EPHX2, EPHX3, EPHX4); MGST3 group (MGST3, GSTT2B, MGST1, GSTO1, GSTM3, MGST2, GSTA4, 121475214 [GST], 121475779 [GST], 121475780 [GST], 121475837 [GST], 121479439 [GST], 121483854 [GST], 121484199 [GST], 121488295 [GST], 121493085 [GST], 121493092 [GST], 121493106 [GST], 121500598 [GST]); UGT2A1 group (UGT2A1, 121473053 [UGT], 121473054 [UGT], 121473055 [UGT], 121496936 [UGT], 121496937 [UGT], 121496938 [UGT], 121496939 [UGT], 121497065 [UGT], 121497067 [UGT]); 121485519 [CYP2B]
  Bis(2-ethylhexyl)phthalate -> PPARA
  Di(2-ethylhexyl) adipate -> PPARA
  Nafenopin -> PPARA
  Clofibrate -> PPARA
  Phenobarbital -> NR1I3
  Gemfibrozil -> PPARA
  Trichloroacetate -> PPARA
  the complex of NR1I3 + RXRA/RXRB/RXRG => 121485519 [CYP2B]; 121486274 [CYP3A]/121488071 [CYP3A]; 121484958 [CYP1A1]/121484959 [CYP1A2]
  PPARA --- RXRA/RXRB/RXRG

## Genes
  121473053: UDP-glucuronosyltransferase 2B31-like [K00699; EC 2.4.1.17]
  121473054: UDP-glucuronosyltransferase 2B31 [K00699; EC 2.4.1.17]
  121473055: UDP-glucuronosyltransferase 2B31-like [K00699; EC 2.4.1.17]
  UGT2A1 (121474084): LOW QUALITY PROTEIN: UDP-glucuronosyltransferase 2A1 [K00699; EC 2.4.1.17]
  121496936: UDP-glucuronosyltransferase 1A1-like isoform X1 [K00699; EC 2.4.1.17]
  121496937: UDP-glucuronosyltransferase 1A3-like [K00699; EC 2.4.1.17]
  121496938: UDP-glucuronosyltransferase 1A3-like [K00699; EC 2.4.1.17]
  121496939: UDP-glucuronosyltransferase 1A9-like [K00699; EC 2.4.1.17]
  121497065: LOW QUALITY PROTEIN: UDP-glucuronosyltransferase 1A8-like [K00699; EC 2.4.1.17]
  121497067: LOW QUALITY PROTEIN: UDP-glucuronosyltransferase 1A9-like [K00699; EC 2.4.1.17]
  MGST3 (121471963): microsomal glutathione S-transferase 3 [K00799; EC 2.5.1.18]
  121475214: glutathione S-transferase theta-1 isoform X1 [K00799; EC 2.5.1.18]
  GSTT2B (121475225): glutathione S-transferase theta-2B [K00799; EC 2.5.1.18]
  121475779: glutathione S-transferase theta-1-like [K00799; EC 2.5.1.18]
  121475780: glutathione S-transferase theta-4 [K00799; EC 2.5.1.18]
  121475837: glutathione S-transferase theta-3-like [K00799; EC 2.5.1.18]
  121479439: glutathione S-transferase A4-like [K00799; EC 2.5.1.18]
  MGST1 (121479992): microsomal glutathione S-transferase 1 [K00799; EC 2.5.1.18]
  GSTO1 (121480721): glutathione S-transferase omega-1 [K00799; EC 2.5.1.18]
  121483854: glutathione S-transferase GST-6.0-like [K00799; EC 2.5.1.18]
  121484199: glutathione S-transferase omega-2 [K00799; EC 2.5.1.18]
  121488295: glutathione S-transferase Mu 1 [K00799; EC 2.5.1.18]
  GSTM3 (121488379): glutathione S-transferase Mu 3 [K00799; EC 2.5.1.18]
  121493085: glutathione S-transferase-like [K00799; EC 2.5.1.18]
  121493092: glutathione S-transferase A4-like isoform X1 [K00799; EC 2.5.1.18]
  121493106: glutathione S-transferase A3 [K00799; EC 2.5.1.18]
  MGST2 (121493889): microsomal glutathione S-transferase 2 isoform X1 [K00799; EC 2.5.1.18]
  GSTA4 (121495003): glutathione S-transferase A4 isoform X1 [K00799; EC 2.5.1.18]
  121500598: glutathione S-transferase A4-like [K00799; EC 2.5.1.18]
  PIK3CA (121477352): phosphatidylinositol 4,5-bisphosphate 3-kinase catalytic subunit alpha isoform [K00922; EC 2.7.1.153]
  PIK3CB (121478805): phosphatidylinositol 4,5-bisphosphate 3-kinase catalytic subunit beta isoform [K00922; EC 2.7.1.153]
  PIK3CD (121499678): phosphatidylinositol 4,5-bisphosphate 3-kinase catalytic subunit delta isoform isoform X1 [K00922; EC 2.7.1.153]
  EPHX1 (121486260): epoxide hydrolase 1 [K01253; EC 3.3.2.9]
  BAD (121501608): bcl2-associated agonist of cell death [K02158]
  BCL2 (121481811): apoptosis regulator Bcl-2 isoform X1 [K02161]
  CDC6 (121473581): cell division control protein 6 [K02213]
  NFKB1 (121492781): nuclear factor NF-kappa-B p105 subunit isoform X1 [K02580]
  121481416: phosphoinositide-3-kinase regulatory subunit alpha/beta/delta [K02649]
  PIK3R2 (121494738): phosphatidylinositol 3-kinase regulatory subunit beta [K02649]
  PIK3R1 (121496480): phosphatidylinositol 3-kinase regulatory subunit alpha isoform X1 [K02649]
  PRKCA (121473288): protein kinase C alpha type isoform X1 [K02677; EC 2.7.11.13]
  HRAS (121472124): GTPase HRas isoform X1 [K02833]
  SOS1 (121491936): son of sevenless homolog 1 isoform X1 [K03099]
  SOS2 (121493142): son of sevenless homolog 2 isoform X1 [K03099]
  WNT1 (121480178): proto-oncogene Wnt-1 isoform X1 [K03209]
  121480727: molecular chaperone HtpG [K04079]
  121483956: molecular chaperone HtpG [K04079]
  HSP90AA1 (121493509): molecular chaperone HtpG [K04079]
  HSP90AB1 (121494488): molecular chaperone HtpG [K04079]
  ADRB1 (121484304): beta-1 adrenergic receptor [K04141]
  ADRB2 (121486926): beta-2 adrenergic receptor isoform X1 [K04142]
  ADRB3 (121489475): beta-3 adrenergic receptor isoform X1 [K04143]
  CACNA1A (121495291): voltage-dependent P/Q-type calcium channel subunit alpha-1A isoform X1 [K04344]
  PRKACB (121486651): cAMP-dependent protein kinase catalytic subunit beta isoform X1 [K04345; EC 2.7.11.11]
  PRKACA (121495416): cAMP-dependent protein kinase catalytic subunit alpha [K04345; EC 2.7.11.11]
  EGF (121492863): pro-epidermal growth factor isoform X1 [K04357]
  FGF3 (121471654): fibroblast growth factor 3 [K04358]
  FGF6 (121479729): fibroblast growth factor 6 isoform X1 [K04358]
  FGF16 (121483251): fibroblast growth factor 16 isoform X1 [K04358]
  FGF7 (121484246): fibroblast growth factor 7 isoform X1 [K04358]
  FGF8 (121485347): fibroblast growth factor 8 isoform X1 [K04358]
  FGF18 (121486238): fibroblast growth factor 18 [K04358]
  FGF10 (121488316): fibroblast growth factor 10 [K04358]
  FGF20 (121489733): fibroblast growth factor 20 [K04358]
  FGF5 (121493777): fibroblast growth factor 5 [K04358]
  FGF22 (121496013): fibroblast growth factor 22 isoform X1 [K04358]
  FGF9 (121497953): fibroblast growth factor 9 [K04358]
  FGF17 (121498143): fibroblast growth factor 17 isoform X1 [K04358]
  FGF4 (121501375): fibroblast growth factor 4 [K04358]
  EGFR (121471236): epidermal growth factor receptor [K04361; EC 2.7.10.1]
  GRB2 (121473934): growth factor receptor-bound protein 2 [K04364]
  RAF1 (121494281): RAF proto-oncogene serine/threonine-protein kinase isoform X1 [K04366; EC 2.7.11.1]
  MAP2K1 (121484067): dual specificity mitogen-activated protein kinase kinase 1 isoform X1 [K04368; EC 2.7.12.2]
  MAP2K2 (121495470): dual specificity mitogen-activated protein kinase kinase 2 [K04369; EC 2.7.12.2]
  MAPK1 (121475510): mitogen-activated protein kinase 1 [K04371; EC 2.7.11.24]
  MAPK3 (121486545): mitogen-activated protein kinase 3 [K04371; EC 2.7.11.24]
  RPS6KA6 (121482301): ribosomal protein S6 kinase alpha-6 isoform X1 [K04373; EC 2.7.11.1]
  RPS6KA3 (121482878): ribosomal protein S6 kinase alpha-3 isoform X1 [K04373; EC 2.7.11.1]
  RPS6KA2 (121483704): ribosomal protein S6 kinase alpha-2 isoform X1 [K04373; EC 2.7.11.1]
  RPS6KA1 (121497961): ribosomal protein S6 kinase alpha-1 isoform X1 [K04373; EC 2.7.11.1]
  ATF4 (121492052): cyclic AMP-dependent transcription factor ATF-4 [K04374]
  MYC (121499098): myc proto-oncogene protein isoform X1 [K04377]
  FOS (121493811): proto-oncogene c-Fos [K04379]
  ARRB1 (121476058): beta-arrestin [K04439]
  ARRB2 (121501027): beta-arrestin [K04439]
  JAK2 (121483167): tyrosine-protein kinase JAK2 isoform X1 [K04447; EC 2.7.10.2]
  JUN (121500205): transcription factor AP-1 [K04448]
  ATF2 (121501564): cyclic AMP-dependent transcription factor ATF-2 isoform X1 [K04450]
  AKT2 (121482033): RAC-beta serine/threonine-protein kinase [K04456; EC 2.7.11.1]
  121482375: LOW QUALITY PROTEIN: RAC-gamma serine/threonine-protein kinase-like [K04456; EC 2.7.11.1]
  AKT3 (121488903): RAC-gamma serine/threonine-protein kinase isoform X1 [K04456; EC 2.7.11.1]
  AKT1 (121493415): RAC-alpha serine/threonine-protein kinase [K04456; EC 2.7.11.1]
  CCND1 (121501724): G1/S-specific cyclin-D1 [K04503]
  GNAI1 (121471255): guanine nucleotide-binding protein G(i) subunit alpha-1 [K04630]
  GNAI3 (121487463): guanine nucleotide-binding protein G(i) subunit alpha-3 [K04630]
  GNAI2 (121495419): guanine nucleotide-binding protein G(i) subunit alpha-2 [K04630]
  121477898: guanine nucleotide-binding protein G(s) subunit alpha isoform X1 [K04632]
  121477899: neuroendocrine secretory protein 55 [K04632]
  RPS6KB2 (121471453): ribosomal protein S6 kinase beta-2 isoform X1 [K04688; EC 2.7.11.1]
  RPS6KB1 (121472885): ribosomal protein S6 kinase beta-1 isoform X1 [K04688; EC 2.7.11.1]
  STAT3 (121473042): signal transducer and activator of transcription 3 isoform X1 [K04692]
  XIAP (121482906): E3 ubiquitin-protein ligase XIAP isoform X1 [K04725; EC 2.3.2.27]
  RELA (121471268): transcription factor p65 isoform X1 [K04735]
  CHRNA3 (121478973): nicotinic acetylcholine receptor alpha-3 [K04805]
  CHRNA4 (121478122): nicotinic acetylcholine receptor alpha-4 [K04806]
  CHRNA7 (121490130): neuronal acetylcholine receptor subunit alpha-7 isoform X1 [K04809]
  CHRNA9 (121489892): nicotinic acetylcholine receptor alpha-9 [K04810]
  CHRNB2 (121471575): nicotinic acetylcholine receptor beta-2 [K04813]
  CHRNB4 (121478853): nicotinic acetylcholine receptor beta-4 [K04815]
  CACNA1B (121473438): voltage-dependent N-type calcium channel subunit alpha-1B isoform X1 [K04849]
  CACNA1C (121479835): voltage-dependent L-type calcium channel subunit alpha-1C isoform X1 [K04850]
  CACNA1D (121494863): voltage-dependent L-type calcium channel subunit alpha-1D isoform X1 [K04851]
  CACNA1F (121483414): voltage-dependent L-type calcium channel subunit alpha-1F isoform X1 [K04853]
  CACNA1S (121493117): voltage-dependent L-type calcium channel subunit alpha-1S isoform X1 [K04857]
  VEGFA (121486776): vascular endothelial growth factor A [K05448]
  TNFSF11 (121477078): tumor necrosis factor ligand superfamily member 11 [K05473]
  SRC (121478063): proto-oncogene tyrosine-protein kinase Src isoform X1 [K05704; EC 2.7.10.2]
  CREB1 (121480493): cyclic AMP-responsive element-binding protein 1 isoform X1 [K05870]
  DLL1 (121473270): delta-like protein 1 [K06051]
  DLL3 (121485209): delta-like protein 3 [K06051]
  DLL4 (121485429): delta-like protein 4 [K06051]
  JAG1 (121478025): protein jagged-1 isoform X1 [K06052]
  RB1 (121476853): retinoblastoma-associated protein [K06618]
  CDC25A (121494228): M-phase inducer phosphatase 1 isoform X1 [K06645; EC 3.1.3.48]
  MTOR (121496713): serine/threonine-protein kinase mTOR [K07203; EC 2.7.11.1]
  EIF4EBP1 (121489233): eukaryotic translation initiation factor 4E-binding protein 1 [K07205]
  IKBKE (121501599): inhibitor of nuclear factor kappa-B kinase subunit epsilon isoform X1 [K07211; EC 2.7.11.10]
  PPARA (121491939): peroxisome proliferator-activated receptor alpha [K07294]
  121484958: cytochrome P450 1A1 [K07408; EC 1.14.14.1]
  121484959: LOW QUALITY PROTEIN: cytochrome P450 1A2 [K07409; EC 1.14.14.1]
  121491956: cytochrome P450 1B1 [K07410; EC 1.14.14.1]
  121485519: cytochrome P450 2B11 [K07412; EC 1.14.14.1]
  121486274: cytochrome P450 3A12-like isoform X1 [K07424; EC 1.14.14.1]
  121488071: cytochrome P450 3A12 [K07424; EC 1.14.14.1]
  KRAS (121479900): GTPase KRas isoform X1 [K07827]
  NRAS (121491321): GTPase NRas [K07828]
  ADCY1 (121490100): adenylate cyclase type 1 [K08041; EC 4.6.1.1]
  121492610: LOW QUALITY PROTEIN: adenylate cyclase type 1-like [K08041; EC 4.6.1.1]
  ADCY2 (121477531): adenylate cyclase type 2 [K08042; EC 4.6.1.1]
  ADCY3 (121491160): adenylate cyclase type 3 [K08043; EC 4.6.1.1]
  ADCY4 (121493259): adenylate cyclase type 4 isoform X1 [K08044; EC 4.6.1.1]
  ADCY5 (121501047): adenylate cyclase type 5 isoform X1 [K08045; EC 4.6.1.1]
  ADCY6 (121479760): adenylate cyclase type 6 isoform X1 [K08046; EC 4.6.1.1]
  ADCY7 (121497930): adenylate cyclase type 7 isoform X1 [K08047; EC 4.6.1.1]
  ADCY8 (121498514): adenylate cyclase type 8 isoform X1 [K08048; EC 4.6.1.1]
  ADCY9 (121486234): adenylate cyclase type 9 [K08049; EC 4.6.1.1]
  RXRA (121472690): retinoid X receptor alpha [K08524]
  RXRB (121498240): retinoid X receptor beta [K08525]
  RXRG (121472088): retinoid X receptor gamma [K08526]
  VDR (121480010): vitamin D3 receptor [K08539]
  NR1I3 (121471955): constitutive androstane receptor [K08541]
  ESR1 (121484134): estrogen receptor isoform X1 [K08550]
  ESR2 (121492392): estrogen receptor beta isoform X1 [K08551]
  PGR (121476517): progesterone receptor isoform X1 [K08556]
  AR (121482833): androgen receptor [K08557]
  EPHX2 (121496796): bifunctional epoxide hydrolase 2 [K08726; EC 3.3.2.10, 3.1.3.76]
  CREB5 (121474745): cyclic AMP-responsive element-binding protein 5 isoform X1 [K09047]
  CREB3L4 (121484743): cyclic AMP-responsive element-binding protein 3-like protein 4 isoform X1 [K09048]
  CREB3L2 (121489094): cyclic AMP-responsive element-binding protein 3-like protein 2 [K09048]
  CREB3 (121494424): cyclic AMP-responsive element-binding protein 3 isoform X1 [K09048]
  CREB3L3 (121494648): cyclic AMP-responsive element-binding protein 3-like protein 3 [K09048]
  CREB3L1 (121501517): cyclic AMP-responsive element-binding protein 3-like protein 1 [K09048]
  ATF6B (121500790): cyclic AMP-dependent transcription factor ATF-6 beta isoform X1 [K09049]
  AHR (121474670): aryl hydrocarbon receptor [K09093]
  ARNT (121490824): aryl hydrocarbon receptor nuclear translocator [K09097]
  KLF5 (121477084): krueppel-like factor 5 [K09206]
  HSP90B1 (121481270): heat shock protein 90kDa beta [K09487]
  CCND3 (121499073): G1/S-specific cyclin-D3 isoform X1 [K10152]
  121473588: signal transducer and activator of transcription 5A [K11223]
  STAT5B (121472926): signal transducer and activator of transcription 5B isoform X1 [K11224]
  KPNB1 (121473408): importin subunit beta-1 [K14293]
  KPNA5 (121485100): importin subunit alpha-6 [K15042]
  KPNA6 (121497298): importin subunit alpha-7 [K15042]
  KPNA2 (121472589): importin subunit alpha-1 [K15043]
  121478851: importin subunit alpha-1-like [K15043]
  KPNA7 (121487656): importin subunit alpha-8 isoform X1 [K15043]
  121488939: importin subunit alpha-1 [K15043]
  121491959: importin subunit alpha-1 [K15043]
  121492476: importin subunit alpha-8-like [K15043]
  121500632: importin subunit alpha-1-like [K15043]
  BCL6 (121477280): B-cell lymphoma 6 protein [K15618]
  PTGES3 (121491800): prostaglandin E synthase 3 [K15730; EC 5.3.99.3]
  E2F1 (121478071): transcription factor E2F1 [K17454]
  AIP (121471876): AH receptor-interacting protein [K17767]
  AIPL1 (121500418): AH receptor-interacting protein [K17767]
  KLF4 (121496092): Krueppel-like factor 4 [K17846]
  FGF2 (121493095): fibroblast growth factor 2 isoform X1 [K18497]
  PRKCB (121487652): protein kinase C beta type isoform X1 [K19662; EC 2.7.11.13]
  PRKCG (121480810): protein kinase C gamma type [K19663; EC 2.7.11.13]
  NOTCH2 (121490555): neurogenic locus notch homolog protein 2 [K20994]
  EPHX3 (121496009): epoxide hydrolase 3 [K22368; EC 3.3.2.10]
  EPHX4 (121487194): epoxide hydrolase 4 [K22369; EC 3.3.-.-]
  KPNA3 (121476981): importin subunit alpha-4 [K23583]
  KPNA4 (121477308): importin subunit alpha-3 isoform X1 [K23583]
  KPNA1 (121490821): importin subunit alpha-5 [K23940]
  PAQR7 (121497885): membrane progestin receptor alpha [K25039]
  PAQR8 (121495043): membrane progestin receptor beta [K25040]
  PAQR5 (121477149): membrane progestin receptor gamma [K25041]
